FAD biosynthesis in Semnornis frantzii

Class: Cofactor biosynthesis. Proteins placed by automatic annotation (unreviewed entries).

Sub-pathway: FAD from FMN
Step 1 of 1: FAD synthase (EC 2.7.7.2). Genes: Flad1 (SEMFRA_R07729, A0A7L2IRN4)
  FMN + ATP + H(+) = FAD + diphosphate [RHEA:17237]
